L-asparagine biosynthesis in Ramphastos sulfuratus

Class: Amino-acid biosynthesis. Proteins placed by automatic annotation (unreviewed entries).

Sub-pathway: L-asparagine from L-aspartate (L-Gln route)
Step 1 of 1: asparagine synthase (glutamine-hydrolyzing) (EC 6.3.5.4). Genes: Asns (RAMSUL_R12038, A0A852C5U5)
  L-aspartate + L-glutamine + ATP + H2O = L-asparagine + L-glutamate + AMP + diphosphate + H(+) [RHEA:12228]
